Organism: Ruania alba. Proteins placed by automatic annotation (unreviewed entries).

Member: 3-hydroxyacyl-CoA dehydrogenase (EC 1.1.1.35). Genes: SAMN04488554_1378 (A0A1H5FMC0)
  a (3S)-3-hydroxyacyl-CoA + NAD(+) = a 3-oxoacyl-CoA + NADH + H(+) [RHEA:22432]

Pathway: fatty acid beta-oxidation (lipid metabolism) in Ruania alba.
